Valine, leucine and isoleucine degradation - Paracoccus pantotrophus
KEGG pathway ppan00280
Organism: Paracoccus pantotrophus (Prokaryotes > Bacteria > Alphaproteobacteria > Paracoccus)
Derived from the reference map by orthology, which does not show that the pathway is active here.
Class: Metabolism > Amino acid metabolism

Leucine degradation, leucine => acetoacetate + acetyl-CoA (module M00036, complete in this genome):
1. L-Leucine <=> 4-Methyl-2-oxopentanoate. L-Leucine + 2-Oxoglutarate <=> 4-Methyl-2-oxopentanoate + L-Glutamate (R01090, EC 2.6.1.42). Catalysed by branched-chain amino acid aminotransferase: ESD82_11165.
2. 4-Methyl-2-oxopentanoate + Enzyme N6-(lipoyl)lysine => [Dihydrolipoyllysine-residue (2-methylpropanoyl)transferase] S-(3-methylbutanoyl)dihydrolipoyllysine. 4-Methyl-2-oxopentanoate + Thiamin diphosphate <=> 3-Methyl-1-hydroxybutyl-ThPP + CO2 (R07601, EC 1.2.4.4). Catalysed by 2-oxoisovalerate dehydrogenase E1 component subunit alpha: ESD82_09345; 2-oxoisovalerate dehydrogenase E1 component subunit beta: ESD82_09350. Then: 3-Methyl-1-hydroxybutyl-ThPP + Enzyme N6-(lipoyl)lysine <=> [Dihydrolipoyllysine-residue (2-methylpropanoyl)transferase] S-(3-methylbutanoyl)dihydrolipoyllysine + Thiamin diphosphate (R07602, EC 1.2.4.4). Catalysed by 2-oxoisovalerate dehydrogenase E1 component subunit alpha: ESD82_09345; 2-oxoisovalerate dehydrogenase E1 component subunit beta: ESD82_09350.
3. [Dihydrolipoyllysine-residue (2-methylpropanoyl)transferase] S-(3-methylbutanoyl)dihydrolipoyllysine => 3-Methylbutanoyl-CoA + Enzyme N6-(dihydrolipoyl)lysine. 3-Methylbutanoyl-CoA + Enzyme N6-(dihydrolipoyl)lysine <=> CoA + [Dihydrolipoyllysine-residue (2-methylpropanoyl)transferase] S-(3-methylbutanoyl)dihydrolipoyllysine (R04097, EC 2.3.1.168). Catalysed by 2-oxoisovalerate dehydrogenase E2 component (dihydrolipoyl transacylase): ESD82_09355.
4. Enzyme N6-(dihydrolipoyl)lysine => Enzyme N6-(lipoyl)lysine. Enzyme N6-(dihydrolipoyl)lysine + NAD+ <=> Enzyme N6-(lipoyl)lysine + NADH + H+ (R07618, EC 1.8.1.4). Catalysed by dihydrolipoyl dehydrogenase: lpdA (ESD82_07875), lpdA (ESD82_09360), lpdA (ESD82_12255), lpdA (ESD82_12555).
5. From the product of step 3: 3-Methylbutanoyl-CoA => 3-Methylcrotonyl-CoA. 3-Methylbutanoyl-CoA + FAD <=> 3-Methylcrotonyl-CoA + FADH2 (R04095, EC 1.3.8.4, 1.3.8.7). Catalysed by acyl-CoA dehydrogenase: ESD82_10170; isovaleryl-CoA dehydrogenase: ESD82_14585.
6. 3-Methylcrotonyl-CoA => 3-Methylglutaconyl-CoA. ATP + 3-Methylcrotonyl-CoA + HCO3- <=> ADP + Orthophosphate + 3-Methylglutaconyl-CoA (R04138, EC 6.4.1.4). Catalysed by 3-methylcrotonyl-CoA carboxylase alpha subunit: ESD82_14615; 3-methylcrotonyl-CoA carboxylase beta subunit: ESD82_14605.
7. 3-Methylglutaconyl-CoA <=> (S)-3-Hydroxy-3-methylglutaryl-CoA. (S)-3-Hydroxy-3-methylglutaryl-CoA <=> 3-Methylglutaconyl-CoA + H2O (R02085, EC 4.2.1.18). Catalysed by methylglutaconyl-CoA hydratase: ESD82_14630.
8. (S)-3-Hydroxy-3-methylglutaryl-CoA => Acetoacetate. (S)-3-Hydroxy-3-methylglutaryl-CoA <=> Acetyl-CoA + Acetoacetate (R01360, EC 4.1.3.4). Catalysed by hydroxymethylglutaryl-CoA lyase: ESD82_01845, ESD82_14625.

Propanoyl-CoA metabolism, propanoyl-CoA => succinyl-CoA (module M00741, complete in this genome):
1. Propanoyl-CoA => (S)-Methylmalonyl-CoA. ATP + Propanoyl-CoA + HCO3- <=> ADP + Orthophosphate + (S)-Methylmalonyl-CoA (R01859, EC 6.4.1.3). Catalysed by propionyl-CoA carboxylase alpha subunit: ESD82_01950; propionyl-CoA carboxylase beta subunit: ESD82_01975.
2. (S)-Methylmalonyl-CoA <=> (R)-Methylmalonyl-CoA. (R)-Methylmalonyl-CoA <=> (S)-Methylmalonyl-CoA (R02765, EC 5.1.99.1). Catalysed by methylmalonyl-CoA/ethylmalonyl-CoA epimerase: mce (ESD82_13195).
3. (R)-Methylmalonyl-CoA <=> Succinyl-CoA (R00833, EC 5.4.99.2). Catalysed by methylmalonyl-CoA mutase: scpA (ESD82_01930).

Further reactions:
- 3-Methyl-2-oxobutanoic acid + Thiamin diphosphate => 2-Methyl-1-hydroxypropyl-ThPP. 3-Methyl-2-oxobutanoic acid + Thiamin diphosphate <=> 2-Methyl-1-hydroxypropyl-ThPP + CO2 (R07599, EC 1.2.4.4). Catalysed by 2-oxoisovalerate dehydrogenase E1 component subunit alpha: ESD82_09345; 2-oxoisovalerate dehydrogenase E1 component subunit beta: ESD82_09350.
- 2-Methyl-1-hydroxypropyl-ThPP + Enzyme N6-(lipoyl)lysine <=> [Dihydrolipoyllysine-residue (2-methylpropanoyl)transferase] S-(2-methylpropanoyl)dihydrolipoyllysine + Thiamin diphosphate (R07600, EC 1.2.4.4). Catalysed by 2-oxoisovalerate dehydrogenase E1 component subunit alpha: ESD82_09345; 2-oxoisovalerate dehydrogenase E1 component subunit beta: ESD82_09350.
- (S)-3-Methyl-2-oxopentanoic acid + Thiamin diphosphate => 2-Methyl-1-hydroxybutyl-ThPP. (S)-3-Methyl-2-oxopentanoic acid + Thiamin diphosphate <=> 2-Methyl-1-hydroxybutyl-ThPP + CO2 (R07603, EC 1.2.4.4). Catalysed by 2-oxoisovalerate dehydrogenase E1 component subunit alpha: ESD82_09345; 2-oxoisovalerate dehydrogenase E1 component subunit beta: ESD82_09350.
- Enzyme N6-(lipoyl)lysine + 2-Methyl-1-hydroxybutyl-ThPP => [Dihydrolipoyllysine-residue (2-methylpropanoyl)transferase] S-(2-methylbutanoyl)dihydrolipoyllysine + Thiamin diphosphate. 2-Methyl-1-hydroxybutyl-ThPP + Enzyme N6-(lipoyl)lysine <=> [Dihydrolipoyllysine-residue (2-methylpropanoyl)transferase] S-(2-methylbutanoyl)dihydrolipoyllysine + Thiamin diphosphate (R07604, EC 1.2.4.4). Catalysed by 2-oxoisovalerate dehydrogenase E1 component subunit alpha: ESD82_09345; 2-oxoisovalerate dehydrogenase E1 component subunit beta: ESD82_09350.
- [Dihydrolipoyllysine-residue (2-methylpropanoyl)transferase] S-(2-methylbutanoyl)dihydrolipoyllysine => (S)-2-Methylbutanoyl-CoA + Enzyme N6-(dihydrolipoyl)lysine. (S)-2-Methylbutanoyl-CoA + Enzyme N6-(dihydrolipoyl)lysine <=> CoA + [Dihydrolipoyllysine-residue (2-methylpropanoyl)transferase] S-(2-methylbutanoyl)dihydrolipoyllysine (R03174, EC 2.3.1.168). Catalysed by 2-oxoisovalerate dehydrogenase E2 component (dihydrolipoyl transacylase): ESD82_09355.
- (S)-2-Methylbutanoyl-CoA => 2-Methylbut-2-enoyl-CoA. (S)-2-Methylbutanoyl-CoA + Acceptor <=> 2-Methylbut-2-enoyl-CoA + Reduced acceptor (R03172, EC 1.3.8.1, 1.3.8.7). Catalysed by butyryl-CoA dehydrogenase: ESD82_00110, ESD82_07960; acyl-CoA dehydrogenase: ESD82_10170.
- 2-Methylbut-2-enoyl-CoA => (2S,3S)-3-Hydroxy-2-methylbutanoyl-CoA. (2S,3S)-3-Hydroxy-2-methylbutanoyl-CoA <=> 2-Methylbut-2-enoyl-CoA + H2O (R04204, EC 4.2.1.17). Catalysed by 3-hydroxyacyl-CoA dehydrogenase / enoyl-CoA hydratase / 3-hydroxybutyryl-CoA epimerase: ESD82_07335.
- (2S,3S)-3-Hydroxy-2-methylbutanoyl-CoA <=> 2-Methylacetoacetyl-CoA. (2S,3S)-3-Hydroxy-2-methylbutanoyl-CoA + NAD+ <=> 2-Methylacetoacetyl-CoA + NADH + H+ (R04203, EC 1.1.1.35). Catalysed by 3-hydroxyacyl-CoA dehydrogenase / enoyl-CoA hydratase / 3-hydroxybutyryl-CoA epimerase: ESD82_07335.
- Acetyl-CoA <=> Acetoacetyl-CoA. 2 Acetyl-CoA <=> CoA + Acetoacetyl-CoA (R00238, EC 2.3.1.9). Catalysed by acetyl-CoA C-acetyltransferase: ESD82_17305, ESD82_00115, ESD82_07330, ESD82_09930, ESD82_10370, ESD82_10765.
- [Dihydrolipoyllysine-residue (2-methylpropanoyl)transferase] S-(2-methylpropanoyl)dihydrolipoyllysine => 2-Methylpropanoyl-CoA + Enzyme N6-(dihydrolipoyl)lysine. 2-Methylpropanoyl-CoA + Enzyme N6-(dihydrolipoyl)lysine <=> CoA + [Dihydrolipoyllysine-residue (2-methylpropanoyl)transferase] S-(2-methylpropanoyl)dihydrolipoyllysine (R02662, EC 2.3.1.168). Catalysed by 2-oxoisovalerate dehydrogenase E2 component (dihydrolipoyl transacylase): ESD82_09355.
- 2-Methylpropanoyl-CoA => 2-Methylprop-2-enoyl-CoA. 2-Methylpropanoyl-CoA + Acceptor <=> 2-Methylprop-2-enoyl-CoA + Reduced acceptor (R02661, EC 1.3.8.1, 1.3.8.7). Catalysed by butyryl-CoA dehydrogenase: ESD82_00110, ESD82_07960; acyl-CoA dehydrogenase: ESD82_10170.
- 2-Methylprop-2-enoyl-CoA => (S)-3-Hydroxyisobutyryl-CoA. 2-Methylprop-2-enoyl-CoA + H2O <=> (S)-3-Hydroxyisobutyryl-CoA (R04224, EC 4.2.1.17). Catalysed by 3-hydroxyacyl-CoA dehydrogenase / enoyl-CoA hydratase / 3-hydroxybutyryl-CoA epimerase: ESD82_07335.
- (S)-3-Hydroxyisobutyrate <=> (S)-Methylmalonate semialdehyde. (S)-3-Hydroxyisobutyrate + NAD+ <=> (S)-Methylmalonate semialdehyde + NADH + H+ (R05066, EC 1.1.1.31). Catalysed by 3-hydroxyisobutyrate dehydrogenase: ESD82_20515, mmsB (ESD82_00290), ESD82_03610.
- (S)-Methylmalonate semialdehyde => Methylmalonate. (S)-Methylmalonate semialdehyde + NAD+ + H2O <=> Methylmalonate + NADH + H+ (R03869, EC 1.2.1.3). Catalysed by aldehyde dehydrogenase (NAD+): ESD82_01215, ESD82_04355, ESD82_06295, ESD82_07835, ESD82_10485.
- Methylmalonate => (R)-Methylmalonyl-CoA. Methylmalonate + CoA + ATP <=> (R)-Methylmalonyl-CoA + AMP + Diphosphate (R03383, EC 6.2.1.-). Catalysed by malonyl-CoA/methylmalonyl-CoA synthetase: ESD82_20610.
- 3-Methylcrotonyl-CoA <=> 3-Hydroxyisovaleryl-CoA. 3-Hydroxyisovaleryl-CoA <=> 3-Methylcrotonyl-CoA + H2O (R04137, EC 4.2.1.17). Catalysed by 3-hydroxyacyl-CoA dehydrogenase / enoyl-CoA hydratase / 3-hydroxybutyryl-CoA epimerase: ESD82_07335.
- Acetoacetate <=> Acetoacetyl-CoA. Succinyl-CoA + Acetoacetate <=> Succinate + Acetoacetyl-CoA (R00410, EC 2.8.3.5). Catalysed by 3-oxoacid CoA-transferase subunit A: ESD82_09280; 3-oxoacid CoA-transferase subunit B: ESD82_09285.
- L-Valine <=> 3-Methyl-2-oxobutanoic acid. L-Valine + 2-Oxoglutarate <=> 3-Methyl-2-oxobutanoic acid + L-Glutamate (R01214, EC 2.6.1.42). Catalysed by branched-chain amino acid aminotransferase: ESD82_11165.
- 2-Methyl-3-oxopropanoate => Propanoyl-CoA. 2-Methyl-3-oxopropanoate + CoA + NAD+ <=> Propanoyl-CoA + CO2 + NADH + H+ (R00922, EC 1.2.1.27). Catalysed by malonate-semialdehyde dehydrogenase (acetylating) / methylmalonate-semialdehyde dehydrogenase: ESD82_00305.
- L-Isoleucine <=> (S)-3-Methyl-2-oxopentanoic acid. L-Isoleucine + 2-Oxoglutarate <=> (S)-3-Methyl-2-oxopentanoic acid + L-Glutamate (R02199, EC 2.6.1.42). Catalysed by branched-chain amino acid aminotransferase: ESD82_11165.

Compounds on the reference map, across all species:
Acetyl-CoA; Thiamin diphosphate; Succinyl-CoA; Propanoyl-CoA; L-Leucine; 3-Methyl-2-oxobutanoic acid; Acetoacetate; L-Valine; 4-Methyl-2-oxopentanoate; Acetoacetyl-CoA; 2-Methyl-3-oxopropanoate; (S)-3-Hydroxy-3-methylglutaryl-CoA; L-Isoleucine; 2-Methylpropanoyl-CoA; (S)-3-Methyl-2-oxopentanoic acid; (S)-Methylmalonyl-CoA; (R)-3-Amino-2-methylpropanoate; (R)-Methylmalonyl-CoA; Methylmalonate; 3-Methylbutanoyl-CoA; 3-Methylcrotonyl-CoA; 3-Methylglutaconyl-CoA; L-3-Aminoisobutanoate; 2-Methylacetoacetyl-CoA; 2-Methylbut-2-enoyl-CoA; 2-Methylprop-2-enoyl-CoA; (2S,3S)-3-Hydroxy-2-methylbutanoyl-CoA; Branched chain fatty acid; 3-Hydroxyisovaleryl-CoA; (S)-3-Hydroxyisobutyryl-CoA; (S)-3-Hydroxyisobutyrate; (S)-Methylmalonate semialdehyde; Enzyme N6-(lipoyl)lysine; Enzyme N6-(dihydrolipoyl)lysine; 3-Methyl-1-hydroxybutyl-ThPP; [Dihydrolipoyllysine-residue (2-methylpropanoyl)transferase] S-(3-methylbutanoyl)dihydrolipoyllysine; 2-Methyl-1-hydroxypropyl-ThPP; [Dihydrolipoyllysine-residue (2-methylpropanoyl)transferase] S-(2-methylpropanoyl)dihydrolipoyllysine; 2-Methyl-1-hydroxybutyl-ThPP; [Dihydrolipoyllysine-residue (2-methylpropanoyl)transferase] S-(2-methylbutanoyl)dihydrolipoyllysine; (S)-2-Methylbutanoyl-CoA; 3-Hydroxyisovalerate

Modules complete in this genome:
- Leucine degradation, leucine => acetoacetate + acetyl-CoA (M00036)
- Propanoyl-CoA metabolism, propanoyl-CoA => succinyl-CoA (M00741)

Related pathways:
- Citrate cycle (TCA cycle); Pyrimidine metabolism; Valine, leucine and isoleucine biosynthesis; Propanoate metabolism; Terpenoid backbone biosynthesis
